Chlorella Ohadii GEM (fayazsoleymani/c_ohadii_GEM): ethylene biosynthesis III (microbes)
Organism: Chlorella ohadii
3 reactions and 6 genes.
The model file names no subsystems; reactions are grouped by the subsystem or pathway that their identifiers have in BiGG, VMH, KEGG or MetaCyc, so a group may be only a fragment of its pathway.

1. aspartyl-tRNAAsn synthetase (RXN490-3616), EC 6.1.1.23
   ASN-tRNAs + L-aspartate + ATP -> AMP + L-aspartyl-tRNAAsn + diphosphate  (cytoplasm)
   Genes: KAI7835816.1

2. dTDP-(2R,6S)-6-hydroxy-2-methyl-3-oxo-3,6-dihydro-2H-pyran-4-olate 3-ketoreductase (dTDP-4-dehydro-2,6-dideoxy-alpha-D-allose-forming) (arm_RXN-12940)
   dTDP-2,6-dideoxy-D-glycero-hex-2-enos-4-ulose [cytoplasm] + NADH-P-OR-NOP [cytoplasm] + 2 H+ [cytoplasm] -> pmet_RXN-12940 [0]
   Genes: KAI7836703.1 or KAI7843095.1

3. ferric-chelate reductase (NADH);ferric chelate reductase (FERRIC-CHELATE-REDUCTASE-RXN)
   2 Fe3-siderophores + NADH -> 2 Fe2-siderophores + H+ + NAD+  (endoplasmicReticulum)
   Genes: KAI7837696.1 or KAI7839460.1 or KAI7844008.1